Chorismate biosynthesis in Roseovarius gaetbuli

Class: Metabolic intermediate biosynthesis. Proteins placed by automatic annotation (unreviewed entries).

Sub-pathway: chorismate from D-erythrose 4-phosphate and phosphoenolpyruvate
Step 2 of 7: 3-dehydroquinate synthase (EC 4.2.3.4). Genes: aroB (ROG8370_00044, A0A1X6Y2V2)
  7-phospho-2-dehydro-3-deoxy-D-arabino-heptonate = 3-dehydroquinate + phosphate [RHEA:21968]
Step 3 of 7: 3-dehydroquinate dehydratase (EC 4.2.1.10). Genes: aroQ (ROG8370_00206, A0A1X6Y5R0)
  3-dehydroquinate = 3-dehydroshikimate + H2O [RHEA:21096]
Step 4 of 7: shikimate dehydrogenase (NADP(+)) (EC 1.1.1.25). Genes: aroE (ROG8370_01348, A0A1X6YWR4)
  shikimate + NADP(+) = 3-dehydroshikimate + NADPH + H(+) [RHEA:17737]
Step 5 of 7: shikimate kinase (EC 2.7.1.71). Genes: aroK (ROG8370_00043, A0A1X6Y371)
  shikimate + ATP = 3-phosphoshikimate + ADP + H(+) [RHEA:13121]
Step 6 of 7: 3-phosphoshikimate 1-carboxyvinyltransferase (EC 2.5.1.19). Genes: aroA (ROG8370_00900, A0A1X6YLS1)
  3-phosphoshikimate + phosphoenolpyruvate = 5-O-(1-carboxyvinyl)-3-phosphoshikimate + phosphate [RHEA:21256]
Step 7 of 7: chorismate synthase (EC 4.2.3.5). Genes: aroC (ROG8370_00865, A0A1X6YLC2)
  5-O-(1-carboxyvinyl)-3-phosphoshikimate = chorismate + phosphate [RHEA:21020]
